# Selenocompound metabolism - Fodinisporobacter ferrooxydans
KEGG pathway ffe00450
Organism: Fodinisporobacter ferrooxydans (Prokaryotes > Bacteria > Bacilli > Fodinisporobacter)
Genes are placed on KEGG's reference pathway by orthology. The organism may not use every step.
Only part of this genome's gene assignments is listed here.
Class: Metabolism > Metabolism of other amino acids

[Reactions]
- Hydrogen selenide => Selenophosphoric acid. ATP + Hydrogen selenide + H2O <=> AMP + Selenophosphoric acid + Orthophosphate (R03595, EC 2.7.9.3). Catalysed by selenide, water dikinase: selD (LSG31_00940), selD (LSG31_12675).
- L-Seryl-tRNA(Sec) + Selenophosphoric acid => L-Selenocysteinyl-tRNA(Sec). L-Seryl-tRNA(Sec) + Selenophosphoric acid <=> L-Selenocysteinyl-tRNA(Sec) + Orthophosphate (R08219, EC 2.9.1.1). Catalysed by L-seryl-tRNA(Ser) seleniumtransferase: selA (LSG31_12670).
- Selenate => Adenylyl selenate. ATP + Selenate <=> Diphosphate + Adenylyl selenate (R04929, EC 2.7.7.4). Catalysed by sulfate adenylyltransferase: sat (LSG31_06770).
- L-Selenocysteine => L-Selenocystathionine. O-Phosphorylhomoserine + L-Selenocysteine <=> L-Selenocystathionine + Orthophosphate (R04944, EC 2.5.1.48). Catalysed by cystathionine gamma-synthase: LSG31_02340.
- Selenohomocysteine => L-Selenomethionine. Selenohomocysteine + 5-Methyltetrahydropteroyltri-L-glutamate <=> L-Selenomethionine + Tetrahydropteroyltri-L-glutamate (R09365, EC 2.1.1.13). Catalysed by 5-methyltetrahydrofolate--homocysteine methyltransferase: metH (LSG31_02135).
- L-Selenomethionine => Selenomethionyl-tRNA(Met). ATP + L-Selenomethionine + tRNA(Met) <=> AMP + Diphosphate + Selenomethionyl-tRNA(Met) (R04773, EC 6.1.1.10). Catalysed by methionyl-tRNA synthetase: metG (LSG31_06025).
- L-Selenocysteine => L-Selenocystathionine. O-Succinyl-L-homoserine + L-Selenocysteine <=> L-Selenocystathionine + Succinate (R04946, EC 2.5.1.48). Catalysed by cystathionine gamma-synthase: LSG31_02340.
